Organism: Ascaris lumbricoides. Proteins placed by automatic annotation (unreviewed entries).

Sub-pathway: IMP from AMP
Step 1 of 1: AMP deaminase (EC 3.5.4.6). Genes: A0A0M3I969
  AMP + H2O + H(+) = IMP + NH4(+) [RHEA:14777]

Sub-pathway: IMP from hypoxanthine
Step 1 of 1: hypoxanthine phosphoribosyltransferase (EC 2.4.2.8). Genes: A0A0M3IN75
  IMP + diphosphate = hypoxanthine + 5-phospho-alpha-D-ribose 1-diphosphate [RHEA:17973]

Pathway: IMP biosynthesis via salvage pathway (purine metabolism) in Ascaris lumbricoides.
